# Cytoskeleton organisation > actin and tubulin folding > CCT chaperonin folding complex > subunit zeta (CCT6)

Organism: Medicago truncatula
Source: MapMan bin assignment (PLAZA 5.0)

Genes assigned to this bin (1):
- Medtr7g406870

Identifier: 20.3.1.6
Parent bin: Cytoskeleton organisation > actin and tubulin folding > CCT chaperonin folding complex
